L-threonine biosynthesis in Sphaerospermopsis reniformis

Class: Amino-acid biosynthesis. Proteins placed by automatic annotation (unreviewed entries).

Sub-pathway: L-threonine from L-aspartate
Step 1 of 5: aspartate kinase (EC 2.7.2.4). Genes: SR1949_28370 (A0A479ZYH3)
  L-aspartate + ATP = 4-phospho-L-aspartate + ADP [RHEA:23776]
Step 2 of 5: aspartate-semialdehyde dehydrogenase (EC 1.2.1.11). Genes: asd (SR1949_43820, A0A480A7G3)
  L-aspartate 4-semialdehyde + phosphate + NADP(+) = 4-phospho-L-aspartate + NADPH + H(+) [RHEA:24284]
Step 3 of 5: homoserine dehydrogenase (EC 1.1.1.3). Genes: SR1949_43800 (A0A480A5W4)
  L-homoserine + NADP(+) = L-aspartate 4-semialdehyde + NADPH + H(+) [RHEA:15761]
Step 4 of 5: homoserine kinase (EC 2.7.1.39). Genes: thrB (SR1949_04670, A0A479ZV26)
  L-homoserine + ATP = O-phospho-L-homoserine + ADP + H(+) [RHEA:13985]
Step 5 of 5: threonine synthase (EC 4.2.3.1). Genes: SR1949_08120 (A0A479ZT76)
  O-phospho-L-homoserine + H2O = L-threonine + phosphate [RHEA:10840]
